Organism: Paraglaciecola hydrolytica. Proteins placed by automatic annotation (unreviewed entries).

Sub-pathway: glutathione from L-cysteine and L-glutamate
Step 1 of 2: glutamate--cysteine ligase (EC 6.3.2.2). Genes: gshA (AX660_20180, A0A148KNY6)
  L-cysteine + L-glutamate + ATP = gamma-L-glutamyl-L-cysteine + ADP + phosphate + H(+) [RHEA:13285]
Step 2 of 2: glutathione synthase (EC 6.3.2.3). Genes: gshB (AX660_02600, A0A148KL44)
  gamma-L-glutamyl-L-cysteine + glycine + ATP = glutathione + ADP + phosphate + H(+) [RHEA:13557]

Pathway: glutathione biosynthesis (sulfur metabolism) in Paraglaciecola hydrolytica.
